phaeogem Halopteris paniculata: pyrimidine deoxyribonucleotides de novo biosynthesis III
Organism: Halopteris paniculata
7 reactions and 46 genes.

1. CDPREDUCT-RXN
   CDP + a reduced thioredoxin -> dCDP + an oxidized thioredoxin + H2O  (cytosol)
   Genes: (H_paniculata_contig5064_12334_1) or (H_paniculata_contig964_17333_1) or (H_paniculata_contig1086_547_1) or (H_paniculata_contig232_6245_1) or (H_paniculata_contig6764_14668_1) or (H_paniculata_contig11905_1220_1) or (H_paniculata_contig3450_9204_1) or (H_paniculata_contig1086_547_1 and H_paniculata_contig5064_12334_1)

2. nucleoside diphosphate kinase
   ATP + dCDP -> ADP + dCTP  (cytosol)
   Genes: (H_paniculata_contig9191_16994_1) or (H_paniculata_contig11850_1191_1) or (H_paniculata_contig12363_1487_1) or (H_paniculata_contig1086_547_1) or (H_paniculata_contig8831_16740_1) or (H_paniculata_contig8133_16150_1) or (H_paniculata_contig27414_7503_1) or (H_paniculata_contig3472_9259_1) or (H_paniculata_contig4839_11952_1) or (H_paniculata_contig3382_9038_1) or (H_paniculata_contig8005_16032_1) or (H_paniculata_contig2521_6862_1) or (H_paniculata_contig5064_12334_1) or (H_paniculata_contig1086_547_1 and H_paniculata_contig5064_12334_1) or (H_paniculata_contig12363_1487_1 and H_paniculata_contig2521_6862_1) or (H_paniculata_contig3450_9204_1) or (H_paniculata_contig18435_4532_1) or (H_paniculata_contig2870_7825_1) or (H_paniculata_contig5017_12263_1) or (H_paniculata_contig593_13562_1)

3. ATP:dTMP phosphotransferase
   ATP + dTMP -> ADP + dTDP  (cytosol)
   Genes: (H_paniculata_contig504_12296_1) or (H_paniculata_contig890_16783_1)

4. nucleoside diphosphate kinase
   ATP + dTDP -> dTTP + ADP  (cytosol)
   Genes: (H_paniculata_contig8005_16032_1) or (H_paniculata_contig9191_16994_1) or (H_paniculata_contig1086_547_1) or (H_paniculata_contig3382_9038_1) or (H_paniculata_contig11850_1191_1) or (H_paniculata_contig8831_16740_1) or (H_paniculata_contig4839_11952_1) or (H_paniculata_contig3472_9259_1) or (H_paniculata_contig2521_6862_1) or (H_paniculata_contig8133_16150_1) or (H_paniculata_contig5064_12334_1) or (H_paniculata_contig12363_1487_1) or (H_paniculata_contig27414_7503_1) or (H_paniculata_contig18435_4532_1) or (H_paniculata_contig2870_7825_1) or (H_paniculata_contig3450_9204_1) or (H_paniculata_contig5017_12263_1) or (H_paniculata_contig1086_547_1 and H_paniculata_contig5064_12334_1) or (H_paniculata_contig12363_1487_1 and H_paniculata_contig2521_6862_1) or (H_paniculata_contig593_13562_1)

5. UDPREDUCT-RXN
   UDP + a reduced thioredoxin -> dUDP + an oxidized thioredoxin + H2O  (cytosol)
   Genes: (H_paniculata_contig232_6245_1) or (H_paniculata_contig11905_1220_1) or (H_paniculata_contig1086_547_1 and H_paniculata_contig5064_12334_1) or (H_paniculata_contig3450_9204_1) or (H_paniculata_contig6764_14668_1) or (H_paniculata_contig964_17333_1) or (H_paniculata_contig1086_547_1) or (H_paniculata_contig5064_12334_1)

6. nucleoside diphosphate kinase
   ATP + dUDP -> ADP + dUTP  (cytosol)
   Genes: (H_paniculata_contig3472_9259_1) or (H_paniculata_contig4839_11952_1) or (H_paniculata_contig8133_16150_1) or (H_paniculata_contig3450_9204_1) or (H_paniculata_contig5064_12334_1) or (H_paniculata_contig11850_1191_1) or (H_paniculata_contig8005_16032_1) or (H_paniculata_contig1086_547_1) or (H_paniculata_contig27414_7503_1) or (H_paniculata_contig12363_1487_1) or (H_paniculata_contig2521_6862_1) or (H_paniculata_contig9191_16994_1) or (H_paniculata_contig8831_16740_1) or (H_paniculata_contig3382_9038_1) or (H_paniculata_contig5017_12263_1) or (H_paniculata_contig1086_547_1 and H_paniculata_contig5064_12334_1) or (H_paniculata_contig12363_1487_1 and H_paniculata_contig2521_6862_1) or (H_paniculata_contig593_13562_1) or (H_paniculata_contig18435_4532_1) or (H_paniculata_contig2870_7825_1)

7. nucleoside-triphosphate diphosphatase
   dUTP + H2O -> H+ + dUMP + diphosphate  (cytosol)
   Genes: (H_paniculata_contig4542_11408_1) or (H_paniculata_contig27376_7493_1) or (H_paniculata_contig191_4786_1) or (H_paniculata_contig1788_4286_1) or (H_paniculata_contig169_3866_1) or (H_paniculata_contig145_2699_1) or (H_paniculata_contig16931_3883_1) or (H_paniculata_contig426_10886_1) or (H_paniculata_contig3954_10270_1) or (H_paniculata_contig16158_3548_1) or (H_paniculata_contig31663_8536_1) or (H_paniculata_contig426_10885_1) or (H_paniculata_contig1661_3746_1) or (H_paniculata_contig18210_4430_1) or (H_paniculata_contig3954_10270_1 and H_paniculata_contig16158_3548_1) or (H_paniculata_contig2301_6168_1) or (H_paniculata_contig14529_2712_1) or (H_paniculata_contig910_16936_1) or (H_paniculata_contig2090_5445_1) or (H_paniculata_contig3216_8656_1) or (H_paniculata_contig17178_4001_1) or (H_paniculata_contig10980_635_1) or (H_paniculata_contig6991_14938_1)

Genes: H_paniculata_contig5064_12334_1, H_paniculata_contig964_17333_1, H_paniculata_contig1086_547_1, H_paniculata_contig232_6245_1, H_paniculata_contig6764_14668_1, H_paniculata_contig11905_1220_1, H_paniculata_contig3450_9204_1, H_paniculata_contig9191_16994_1, H_paniculata_contig11850_1191_1, H_paniculata_contig12363_1487_1, H_paniculata_contig8831_16740_1, H_paniculata_contig8133_16150_1, H_paniculata_contig27414_7503_1, H_paniculata_contig3472_9259_1, H_paniculata_contig4839_11952_1, H_paniculata_contig3382_9038_1, H_paniculata_contig8005_16032_1, H_paniculata_contig2521_6862_1, H_paniculata_contig18435_4532_1, H_paniculata_contig2870_7825_1, H_paniculata_contig5017_12263_1, H_paniculata_contig593_13562_1, H_paniculata_contig504_12296_1, H_paniculata_contig890_16783_1, H_paniculata_contig4542_11408_1, H_paniculata_contig27376_7493_1, H_paniculata_contig191_4786_1, H_paniculata_contig1788_4286_1, H_paniculata_contig169_3866_1, H_paniculata_contig145_2699_1, H_paniculata_contig16931_3883_1, H_paniculata_contig426_10886_1, H_paniculata_contig3954_10270_1, H_paniculata_contig16158_3548_1, H_paniculata_contig31663_8536_1, H_paniculata_contig426_10885_1, H_paniculata_contig1661_3746_1, H_paniculata_contig18210_4430_1, H_paniculata_contig2301_6168_1, H_paniculata_contig14529_2712_1, H_paniculata_contig910_16936_1, H_paniculata_contig2090_5445_1, H_paniculata_contig3216_8656_1, H_paniculata_contig17178_4001_1, H_paniculata_contig10980_635_1, H_paniculata_contig6991_14938_1